Pyridoxine 5'-phosphate biosynthesis in Diaphorobacter aerolatus

Class: Cofactor biosynthesis. Proteins placed by automatic annotation (unreviewed entries).

Sub-pathway: pyridoxine 5'-phosphate from D-erythrose 4-phosphate
Step 3 of 5: phosphoserine transaminase (EC 2.6.1.52). Genes: serC (H9K75_04025, A0A7H0GLU7)
  O-phospho-L-serine + 2-oxoglutarate = 3-phosphooxypyruvate + L-glutamate [RHEA:14329]
  4-(phosphooxy)-L-threonine + 2-oxoglutarate = (R)-3-hydroxy-2-oxo-4-phosphooxybutanoate + L-glutamate [RHEA:16573]
Step 5 of 5: pyridoxine 5'-phosphate synthase (EC 2.6.99.2). Genes: pdxJ (H9K75_18050, A0A7H0GI71)
  3-amino-2-oxopropyl phosphate + 1-deoxy-D-xylulose 5-phosphate = pyridoxine 5'-phosphate + phosphate + 2 H2O + H(+) [RHEA:15265]
